oropharynx cancer
Mus musculus, Rat Genome Database disease ontology annotations

A pharynx cancer that is located in the oropharynx.

Identifier: DOID:8557
Synonyms: cancer of oropharnyx; cancer of the oropharynx; malignant neoplasm of oropharynx; malignant oropharyngeal tumor; malignant tumor of oropharynx; malignant tumour of mesopharynx
Parent terms: is a pharynx cancer; is a Oropharyngeal Neoplasms
Child terms with annotated genes: oropharyngeal squamous cell carcinoma (1); tonsil cancer (116)
Evidence codes: ISO sequence orthology

Genes annotated directly (3):
- Cxcl15 (C-X-C motif chemokine ligand 15): ISO PMID:31452775
- Mir155 (microRNA 155): treatment, ISO PMID:28347920
- Ern1 (endoplasmic reticulum to nucleus signalling 1): disease progression, ISO PMID:31187548

Further genes annotated to more specific terms (115):
Aqp1, Arid1a, Arid2, Arid4b, Arid5b, Aspm, Atm, Atr, Atrx, Bap1, Bcl11a, Bcor, Bcorl1, Brca1, Brd1, Ccnd1, Cdh1, Cmtr2, Cntn6, Crebbp, Dapk1, Dtl, Dtx4, Efhd1, En1,
Ep300, Erbin, Espl1, Fanca, Fancm, Fat1, Fbxw7, Fgf16, Fgfr2, Fgfr3, Fgfr4, Foxo3, Foxp2, Gas2, Gas6, Gins2, Gucy1a1, H1f4, H2ac8, Hnf1a, Homer3, Hras, Idh1, Igfbp2, Il17rd,
Insrr, Irx4, Isyna1, Itgb4, Jag1, Jak3, Jmjd1c, Kansl1, Kat6a, Kdm6a, Kdm6b, Kmt2c, Krt15, Krt5, Magi1, Magi2, Maml3, Map2k2, Marcks, Mark2, Mecom, Mga, Mier2, Mlc1, Morf4l1,
Mtus1, Myb, Mybl1, Mycbp, Mycn, Neto2, Nfib, Notch1, Nsd1, Ntrk3, Pcsk1n, Pdzk1, Pik3ca, Prkdc, Pten, Pygb, Rbfox2, Serpinf1, Setd2, Slc24a3, Slc3a2, Slc7a5, Smarca2, Smarcb1, Smarce1,
Smc1a, Son, Sox11, Sox4, Srcap, St3gal4, Stat3, Tlk1, Top2a, Trp53, Uchl1, Uhrf1, Vcan, Wnt5b, Xrn2
